Fatty acid synthesis in Paeniclostridium sordellii SSCC37615
Subsystem of AGORA2 Paeniclostridium sordellii SSCC37615, a genome-scale metabolic model of Paeniclostridium sordellii SSCC37615, version 2.01. It holds 82 reactions and 8 genes.
Reactions are grouped by the subsystem they have in other AGORA2 strains.

1. 3-oxoacyl-[acyl-carrier-protein] synthase (n-C10:0), EC 2.3.1.41
   H+ + Malonyl-[acyl-carrier protein] + Octanoyl-ACP (n-C8:0ACP) => 3-Oxodecanoyl-[acyl-carrier protein] + acyl carrier protein + CO2  (cytoplasm)
   Genes: Paeniclostridium_sordellii_SSCC37615__.RAST.CDS.2479 and Paeniclostridium_sordellii_SSCC37615__.RAST.CDS.2474

2. 3-oxoacyl-[acyl-carrier-protein] reductase (n-C10:0), EC 1.1.1.100
   3-Oxodecanoyl-[acyl-carrier protein] + H+ + NADPH <=> (R)-3-Hydroxydecanoyl-[acyl-carrier protein] + NADP+  (cytoplasm)
   Genes: Paeniclostridium_sordellii_SSCC37615__.RAST.CDS.1653 or Paeniclostridium_sordellii_SSCC37615__.RAST.CDS.1610 or Paeniclostridium_sordellii_SSCC37615__.RAST.CDS.1726 or Paeniclostridium_sordellii_SSCC37615__.RAST.CDS.1803 or Paeniclostridium_sordellii_SSCC37615__.RAST.CDS.2476 or Paeniclostridium_sordellii_SSCC37615__.RAST.CDS.619

3. 10-methyl-undecanoyl-ACPmalonyl-[acyl-carrier-protein] C-acyltransferase (decarboxylating), EC 2.3.1.41
   10-methyl-undecanoyl-ACP + H+ + Malonyl-[acyl-carrier protein] => 12-methyl-3-oxo-tridecanoyl-ACP + acyl carrier protein + CO2  (cytoplasm)
   Genes: Paeniclostridium_sordellii_SSCC37615__.RAST.CDS.2474 and Paeniclostridium_sordellii_SSCC37615__.RAST.CDS.2479

4. 12-methyl-3-oxo-tridecanoyl-ACPNADP+ oxidoreductase, EC 1.1.1.100
   12-methyl-3-oxo-tridecanoyl-ACP + H+ + NADPH <=> 12-methyl-3-hydroxy-tridecanoyl-ACP + NADP+  (cytoplasm)
   Genes: Paeniclostridium_sordellii_SSCC37615__.RAST.CDS.1803 or Paeniclostridium_sordellii_SSCC37615__.RAST.CDS.619 or Paeniclostridium_sordellii_SSCC37615__.RAST.CDS.2476 or Paeniclostridium_sordellii_SSCC37615__.RAST.CDS.1653 or Paeniclostridium_sordellii_SSCC37615__.RAST.CDS.1726 or Paeniclostridium_sordellii_SSCC37615__.RAST.CDS.1610

5. 3-oxoacyl-[acyl-carrier-protein] synthase (n-C12:0), EC 2.3.1.41
   Decanoyl-ACP (n-C10:0ACP) + H+ + Malonyl-[acyl-carrier protein] => 3-Oxododecanoyl-[acyl-carrier protein] + acyl carrier protein + CO2  (cytoplasm)
   Genes: Paeniclostridium_sordellii_SSCC37615__.RAST.CDS.2479 and Paeniclostridium_sordellii_SSCC37615__.RAST.CDS.2474

6. 3-oxoacyl-[acyl-carrier-protein] reductase (n-C12:0), EC 1.1.1.100
   3-Oxododecanoyl-[acyl-carrier protein] + H+ + NADPH <=> (R)-3-Hydroxydodecanoyl-[acyl-carrier protein] + NADP+  (cytoplasm)
   Genes: Paeniclostridium_sordellii_SSCC37615__.RAST.CDS.1803 or Paeniclostridium_sordellii_SSCC37615__.RAST.CDS.2476 or Paeniclostridium_sordellii_SSCC37615__.RAST.CDS.619 or Paeniclostridium_sordellii_SSCC37615__.RAST.CDS.1653 or Paeniclostridium_sordellii_SSCC37615__.RAST.CDS.1610 or Paeniclostridium_sordellii_SSCC37615__.RAST.CDS.1726

7. 12-methyl-tridecanoyl-ACPmalonyl-[acyl-carrier-protein] C-acyltransferase (decarboxylating), EC 2.3.1.41
   12-methyl-tridecanoyl-ACP + H+ + Malonyl-[acyl-carrier protein] => 14-methyl-3-oxo-pentadecanoyl-ACP + acyl carrier protein + CO2  (cytoplasm)
   Genes: Paeniclostridium_sordellii_SSCC37615__.RAST.CDS.2474 and Paeniclostridium_sordellii_SSCC37615__.RAST.CDS.2479

8. 14-methyl-3-oxo-pentadecanoyl-ACPNADP+ oxidoreductase, EC 1.1.1.100
   14-methyl-3-oxo-pentadecanoyl-ACP + H+ + NADPH <=> 14-methyl-3-hydroxy-pentadecanoyl-ACP + NADP+  (cytoplasm)
   Genes: Paeniclostridium_sordellii_SSCC37615__.RAST.CDS.1803 or Paeniclostridium_sordellii_SSCC37615__.RAST.CDS.619 or Paeniclostridium_sordellii_SSCC37615__.RAST.CDS.2476 or Paeniclostridium_sordellii_SSCC37615__.RAST.CDS.1653 or Paeniclostridium_sordellii_SSCC37615__.RAST.CDS.1726 or Paeniclostridium_sordellii_SSCC37615__.RAST.CDS.1610

9. 3-oxoacyl-[acyl-carrier-protein] synthase (n-C14:0), EC 2.3.1.41
   Dodecanoyl-ACP (n-C12:0ACP) + H+ + Malonyl-[acyl-carrier protein] => 3-Oxotetradecanoyl-[acyl-carrier protein] + acyl carrier protein + CO2  (cytoplasm)
   Genes: Paeniclostridium_sordellii_SSCC37615__.RAST.CDS.2474 and Paeniclostridium_sordellii_SSCC37615__.RAST.CDS.2479

10. 3-oxoacyl-[acyl-carrier-protein] reductase (n-C14:0), EC 1.1.1.100
   3-Oxotetradecanoyl-[acyl-carrier protein] + H+ + NADPH <=> (R)-3-Hydroxytetradecanoyl-[acyl-carrier protein] + NADP+  (cytoplasm)
   Genes: Paeniclostridium_sordellii_SSCC37615__.RAST.CDS.1726 or Paeniclostridium_sordellii_SSCC37615__.RAST.CDS.1610 or Paeniclostridium_sordellii_SSCC37615__.RAST.CDS.1653 or Paeniclostridium_sordellii_SSCC37615__.RAST.CDS.619 or Paeniclostridium_sordellii_SSCC37615__.RAST.CDS.2476 or Paeniclostridium_sordellii_SSCC37615__.RAST.CDS.1803

11. 3-oxoacyl-[acyl-carrier-protein] synthase (n-C16:0), EC 2.3.1.41
   H+ + Malonyl-[acyl-carrier protein] + Myristoyl-ACP (n-C14:0ACP) => 3-Oxohexadecanoyl-[acyl-carrier protein] + acyl carrier protein + CO2  (cytoplasm)
   Genes: Paeniclostridium_sordellii_SSCC37615__.RAST.CDS.2474 and Paeniclostridium_sordellii_SSCC37615__.RAST.CDS.2479

12. 3-oxoacyl-[acyl-carrier-protein] reductase (n-C16:0), EC 1.1.1.100
   3-Oxohexadecanoyl-[acyl-carrier protein] + H+ + NADPH <=> R-3-hydroxypalmitoyl-[acyl-carrier protein] + NADP+  (cytoplasm)
   Genes: Paeniclostridium_sordellii_SSCC37615__.RAST.CDS.619 or Paeniclostridium_sordellii_SSCC37615__.RAST.CDS.2476 or Paeniclostridium_sordellii_SSCC37615__.RAST.CDS.1803 or Paeniclostridium_sordellii_SSCC37615__.RAST.CDS.1726 or Paeniclostridium_sordellii_SSCC37615__.RAST.CDS.1610 or Paeniclostridium_sordellii_SSCC37615__.RAST.CDS.1653

13. 3-oxoacyl-[acyl-carrier-protein] synthase (n-C18:0), EC 2.3.1.41
   H+ + Malonyl-[acyl-carrier protein] + Palmitoyl-ACP (n-C16:0ACP) => 3-Oxooctadecanoyl-[acyl-carrier protein] + acyl carrier protein + CO2  (cytoplasm)
   Genes: Paeniclostridium_sordellii_SSCC37615__.RAST.CDS.2474 and Paeniclostridium_sordellii_SSCC37615__.RAST.CDS.2479

14. 3-oxoacyl-[acyl-carrier-protein] reductase (n-C18:0), EC 1.1.1.100
   3-Oxooctadecanoyl-[acyl-carrier protein] + H+ + NADPH <=> (R)-3-Hydroxyoctadecanoyl-[acyl-carrier protein] + NADP+  (cytoplasm)
   Genes: Paeniclostridium_sordellii_SSCC37615__.RAST.CDS.619 or Paeniclostridium_sordellii_SSCC37615__.RAST.CDS.2476 or Paeniclostridium_sordellii_SSCC37615__.RAST.CDS.1803 or Paeniclostridium_sordellii_SSCC37615__.RAST.CDS.1726 or Paeniclostridium_sordellii_SSCC37615__.RAST.CDS.1610 or Paeniclostridium_sordellii_SSCC37615__.RAST.CDS.1653

15. 2-methylpropionyl-ACPmalonyl-[acyl-carrier-protein] C-acyltransferase (decarboxylating), EC 2.3.1.41
   2-methylpropionyl-ACP,isobutyryl-ACP + H+ + Malonyl-[acyl-carrier protein] => 4-methyl-3-oxo-pentanoyl-ACP + acyl carrier protein + CO2  (cytoplasm)
   Genes: Paeniclostridium_sordellii_SSCC37615__.RAST.CDS.2479 and Paeniclostridium_sordellii_SSCC37615__.RAST.CDS.2474

16. 4-methyl-3-oxo-pentanoyl-ACPNADP+ oxidoreductase, EC 1.1.1.100
   4-methyl-3-oxo-pentanoyl-ACP + H+ + NADPH <=> 4-methyl-3-hydroxy-pentanoyl-ACP + NADP+  (cytoplasm)
   Genes: Paeniclostridium_sordellii_SSCC37615__.RAST.CDS.1610 or Paeniclostridium_sordellii_SSCC37615__.RAST.CDS.1726 or Paeniclostridium_sordellii_SSCC37615__.RAST.CDS.1653 or Paeniclostridium_sordellii_SSCC37615__.RAST.CDS.2476 or Paeniclostridium_sordellii_SSCC37615__.RAST.CDS.619 or Paeniclostridium_sordellii_SSCC37615__.RAST.CDS.1803

17. 3-methylbutanoyl-ACPmalonyl-[acyl-carrier-protein] C-acyltransferase (decarboxylating), EC 2.3.1.41
   3-methylbutanoyl-ACP,isovaleryl-ACP + H+ + Malonyl-[acyl-carrier protein] => 5-methyl-3-oxo-hexanoyl-ACP + acyl carrier protein + CO2  (cytoplasm)
   Genes: Paeniclostridium_sordellii_SSCC37615__.RAST.CDS.2474 and Paeniclostridium_sordellii_SSCC37615__.RAST.CDS.2479

18. 5-methyl-3-oxo-hexanoyl-ACPNADP+ oxidoreductase, EC 1.1.1.100
   5-methyl-3-oxo-hexanoyl-ACP + H+ + NADPH <=> 5-methyl-3-hydroxy-hexanoyl-ACP + NADP+  (cytoplasm)
   Genes: Paeniclostridium_sordellii_SSCC37615__.RAST.CDS.1726 or Paeniclostridium_sordellii_SSCC37615__.RAST.CDS.1610 or Paeniclostridium_sordellii_SSCC37615__.RAST.CDS.1653 or Paeniclostridium_sordellii_SSCC37615__.RAST.CDS.619 or Paeniclostridium_sordellii_SSCC37615__.RAST.CDS.2476 or Paeniclostridium_sordellii_SSCC37615__.RAST.CDS.1803

19. 5-methyl-3-hydroxy-hexanoyl-ACP hydro-lyase, EC 4.2.1.59
   5-methyl-3-hydroxy-hexanoyl-ACP => 5-methyl-trans-hex-2-enoyl-ACP + H2O  (cytoplasm)

20. 5mthex2eACP[c][e]:nad[c]P+ oxidoreductase (A-specific), EC 1.3.1.10
   5-methyl-trans-hex-2-enoyl-ACP + H+ + NADPH => 5-methyl-hexanoyl-ACP + NADP+  (cytoplasm)

21. 5-methyl-hexanoyl-ACPmalonyl-[acyl-carrier-protein] C-acyltransferase (decarboxylating), EC 2.3.1.41
   5-methyl-hexanoyl-ACP + H+ + Malonyl-[acyl-carrier protein] => 7-methyl-3-oxo-octanoyl-ACP + acyl carrier protein + CO2  (cytoplasm)
   Genes: Paeniclostridium_sordellii_SSCC37615__.RAST.CDS.2479 and Paeniclostridium_sordellii_SSCC37615__.RAST.CDS.2474

22. 7-methyl-3-oxo-octanoyl-ACPNADP+ oxidoreductase, EC 1.1.1.100
   7-methyl-3-oxo-octanoyl-ACP + H+ + NADPH <=> 7-methyl-3-hydroxy-octanoyl-ACP + NADP+  (cytoplasm)
   Genes: Paeniclostridium_sordellii_SSCC37615__.RAST.CDS.1803 or Paeniclostridium_sordellii_SSCC37615__.RAST.CDS.2476 or Paeniclostridium_sordellii_SSCC37615__.RAST.CDS.619 or Paeniclostridium_sordellii_SSCC37615__.RAST.CDS.1653 or Paeniclostridium_sordellii_SSCC37615__.RAST.CDS.1610 or Paeniclostridium_sordellii_SSCC37615__.RAST.CDS.1726

23. 7-methyl-3-hydroxy-octanoyl-ACP hydro-lyase, EC 4.2.1.59
   7-methyl-3-hydroxy-octanoyl-ACP => 7-methyl-trans-oct-2-enoyl-ACP + H2O  (cytoplasm)

24. 7mtoct2eACP[c][e]:nad[c]P+ oxidoreductase (A-specific), EC 1.3.1.10
   7-methyl-trans-oct-2-enoyl-ACP + H+ + NADPH => 7-methyl-octanoyl-ACP + NADP+  (cytoplasm)

25. 7-methyl-octanoyl-ACPmalonyl-[acyl-carrier-protein] C-acyltransferase (decarboxylating), EC 2.3.1.41
   7-methyl-octanoyl-ACP + H+ + Malonyl-[acyl-carrier protein] => 9-methyl-3-oxo-decanoyl-ACP + acyl carrier protein + CO2  (cytoplasm)
   Genes: Paeniclostridium_sordellii_SSCC37615__.RAST.CDS.2479 and Paeniclostridium_sordellii_SSCC37615__.RAST.CDS.2474

26. 9-methyl-3-oxo-decanoyl-ACPNADP+ oxidoreductase, EC 1.1.1.100
   9-methyl-3-oxo-decanoyl-ACP + H+ + NADPH <=> 9-methyl-3-hydroxy-decanoyl-ACP + NADP+  (cytoplasm)
   Genes: Paeniclostridium_sordellii_SSCC37615__.RAST.CDS.1803 or Paeniclostridium_sordellii_SSCC37615__.RAST.CDS.2476 or Paeniclostridium_sordellii_SSCC37615__.RAST.CDS.619 or Paeniclostridium_sordellii_SSCC37615__.RAST.CDS.1653 or Paeniclostridium_sordellii_SSCC37615__.RAST.CDS.1610 or Paeniclostridium_sordellii_SSCC37615__.RAST.CDS.1726

27. 9-methyl-3-hydroxy-decanoyl-ACP hydro-lyase, EC 4.2.1.59
   9-methyl-3-hydroxy-decanoyl-ACP => 9-methyl-trans-dec-2-enoyl-ACP + H2O  (cytoplasm)

28. 9-methyl-trans-dec-2-enoyl-ACPNAD+ oxidoreductase (A-specific), EC 1.3.1.9
   9-methyl-trans-dec-2-enoyl-ACP + H+ + NADH => 9-methyl-decanoyl-ACP + NAD+  (cytoplasm)

29. 9-methyl-decanoyl-ACPmalonyl-[acyl-carrier-protein] C-acyltransferase (decarboxylating), EC 2.3.1.41
   9-methyl-decanoyl-ACP + H+ + Malonyl-[acyl-carrier protein] => 11-methyl-3-oxo-dodecanoyl-ACP + acyl carrier protein + CO2  (cytoplasm)
   Genes: Paeniclostridium_sordellii_SSCC37615__.RAST.CDS.2474 and Paeniclostridium_sordellii_SSCC37615__.RAST.CDS.2479

30. 11-methyl-3-oxo-dodecanoyl-ACPNADP+ oxidoreductase, EC 1.1.1.100
   11-methyl-3-oxo-dodecanoyl-ACP + H+ + NADPH <=> 11-methyl-3-hydroxy-dodecanoyl-ACP + NADP+  (cytoplasm)
   Genes: Paeniclostridium_sordellii_SSCC37615__.RAST.CDS.1803 or Paeniclostridium_sordellii_SSCC37615__.RAST.CDS.619 or Paeniclostridium_sordellii_SSCC37615__.RAST.CDS.2476 or Paeniclostridium_sordellii_SSCC37615__.RAST.CDS.1653 or Paeniclostridium_sordellii_SSCC37615__.RAST.CDS.1726 or Paeniclostridium_sordellii_SSCC37615__.RAST.CDS.1610

31. 11-methyl-3-hydroxy-dodecanoyl-ACP hydro-lyase, EC 4.2.1.59
   11-methyl-3-hydroxy-dodecanoyl-ACP => 11-methyl-trans-dodec-2-enoyl-ACP + H2O  (cytoplasm)

32. 11-methyl-trans-dodec-2-enoyl-ACPNAD+ oxidoreductase (A-specific), EC 1.3.1.9
   11-methyl-trans-dodec-2-enoyl-ACP + H+ + NADH => 11-methyl-dodecanoyl-ACP + NAD+  (cytoplasm)

33. 11-methyl-dodecanoyl-ACPmalonyl-[acyl-carrier-protein] C-acyltransferase (decarboxylating), EC 2.3.1.41
   11-methyl-dodecanoyl-ACP + H+ + Malonyl-[acyl-carrier protein] => 13-methyl-3-oxo-tetra-decanoyl-ACP + acyl carrier protein + CO2  (cytoplasm)
   Genes: Paeniclostridium_sordellii_SSCC37615__.RAST.CDS.2474 and Paeniclostridium_sordellii_SSCC37615__.RAST.CDS.2479

34. 13-methyl-3-oxo-tetra-decanoyl-ACPNADP+ oxidoreductase, EC 1.1.1.100
   13-methyl-3-oxo-tetra-decanoyl-ACP + H+ + NADPH <=> 13-methyl-3-hydroxy-tetra-decanoyl-ACP + NADP+  (cytoplasm)
   Genes: Paeniclostridium_sordellii_SSCC37615__.RAST.CDS.1803 or Paeniclostridium_sordellii_SSCC37615__.RAST.CDS.619 or Paeniclostridium_sordellii_SSCC37615__.RAST.CDS.2476 or Paeniclostridium_sordellii_SSCC37615__.RAST.CDS.1653 or Paeniclostridium_sordellii_SSCC37615__.RAST.CDS.1726 or Paeniclostridium_sordellii_SSCC37615__.RAST.CDS.1610

35. 13-methyl-3-hydroxy-tetra-decanoyl-ACP hydro-lyase, EC 4.2.1.59
   13-methyl-3-hydroxy-tetra-decanoyl-ACP => 13-methyl-trans-tetra-dec-2-enoyl-ACP + H2O  (cytoplasm)

36. 13-methyl-trans-tetra-dec-2-enoyl-ACPNAD+ oxidoreductase (A-specific), EC 1.3.1.9
   13-methyl-trans-tetra-dec-2-enoyl-ACP + H+ + NADH => 13-methyl-tetra-decanoyl-ACP + NAD+  (cytoplasm)

37. 13-methyl-tetra-decanoyl-ACPmalonyl-[acyl-carrier-protein] C-acyltransferase (decarboxylating), EC 2.3.1.41
   13-methyl-tetra-decanoyl-ACP + H+ + Malonyl-[acyl-carrier protein] => 15-methyl-3-oxo-hexa-decanoyl-ACP + acyl carrier protein + CO2  (cytoplasm)
   Genes: Paeniclostridium_sordellii_SSCC37615__.RAST.CDS.2479 and Paeniclostridium_sordellii_SSCC37615__.RAST.CDS.2474

38. 15-methyl-3-oxo-hexa-decanoyl-ACPNADP+ oxidoreductase, EC 1.1.1.100
   15-methyl-3-oxo-hexa-decanoyl-ACP + H+ + NADPH <=> 15-methyl-3-hydroxy-hexa-decanoyl-ACP + NADP+  (cytoplasm)
   Genes: Paeniclostridium_sordellii_SSCC37615__.RAST.CDS.1803 or Paeniclostridium_sordellii_SSCC37615__.RAST.CDS.2476 or Paeniclostridium_sordellii_SSCC37615__.RAST.CDS.619 or Paeniclostridium_sordellii_SSCC37615__.RAST.CDS.1653 or Paeniclostridium_sordellii_SSCC37615__.RAST.CDS.1610 or Paeniclostridium_sordellii_SSCC37615__.RAST.CDS.1726

39. 15-methyl-3-hydroxy-hexa-decanoyl-ACP hydro-lyase, EC 4.2.1.59
   15-methyl-3-hydroxy-hexa-decanoyl-ACP => 15-methyl-trans-hexa-dec-2-enoyl-ACP + H2O  (cytoplasm)

40. 15mtpalm2eACP[c][e]:nad[c]P+ oxidoreductase (A-specific), EC 1.3.1.10
   15-methyl-trans-hexa-dec-2-enoyl-ACP + H+ + NADPH => 15-methyl-hexa-decanoyl-ACP + NADP+  (cytoplasm)

41. 4-methyl-3-oxo-hexanoyl-ACPmalonyl-[acyl-carrier-protein] C-acyltransferase (decarboxylating), EC 2.3.1.41
   2-methylbutanoyl-ACP,2-methylbutyryl-ACP + H+ + Malonyl-[acyl-carrier protein] => 4-methyl-3-oxo-hexanoyl-ACP + acyl carrier protein + CO2  (cytoplasm)
   Genes: Paeniclostridium_sordellii_SSCC37615__.RAST.CDS.2474 and Paeniclostridium_sordellii_SSCC37615__.RAST.CDS.2479

42. 4-methyl-3-oxo-hexanoyl-ACPNADP+ oxidoreductase, EC 1.1.1.100
   4-methyl-3-oxo-hexanoyl-ACP + H+ + NADPH <=> 4-methyl-3-hydroxy-hexanoyl-ACP + NADP+  (cytoplasm)
   Genes: Paeniclostridium_sordellii_SSCC37615__.RAST.CDS.1653 or Paeniclostridium_sordellii_SSCC37615__.RAST.CDS.1610 or Paeniclostridium_sordellii_SSCC37615__.RAST.CDS.1726 or Paeniclostridium_sordellii_SSCC37615__.RAST.CDS.1803 or Paeniclostridium_sordellii_SSCC37615__.RAST.CDS.2476 or Paeniclostridium_sordellii_SSCC37615__.RAST.CDS.619

43. 4-methyl-3-hydroxy-hexanoyl-ACP hydro-lyase, EC 4.2.1.59
   4-methyl-3-hydroxy-hexanoyl-ACP => 4-methyl-trans-hex-2-enoyl-ACP + H2O  (cytoplasm)

44. 4mthex2eACP[c][e]:nad[c]P+ oxidoreductase (A-specific), EC 1.3.1.10
   4-methyl-trans-hex-2-enoyl-ACP + H+ + NADPH => 4-methyl-hexanoyl-ACP + NADP+  (cytoplasm)

45. 4-methyl-hexanoyl-ACPmalonyl-[acyl-carrier-protein] C-acyltransferase (decarboxylating), EC 2.3.1.41
   4-methyl-hexanoyl-ACP + H+ + Malonyl-[acyl-carrier protein] => 6-methyl-3-oxo-octanoyl-ACP + acyl carrier protein + CO2  (cytoplasm)
   Genes: Paeniclostridium_sordellii_SSCC37615__.RAST.CDS.2474 and Paeniclostridium_sordellii_SSCC37615__.RAST.CDS.2479

46. 6-methyl-3-oxo-octanoyl-ACPNADP+ oxidoreductase, EC 1.1.1.100
   6-methyl-3-oxo-octanoyl-ACP + H+ + NADPH <=> 6-methyl-3-hydroxy-octanoyl-ACP + NADP+  (cytoplasm)
   Genes: Paeniclostridium_sordellii_SSCC37615__.RAST.CDS.1803 or Paeniclostridium_sordellii_SSCC37615__.RAST.CDS.2476 or Paeniclostridium_sordellii_SSCC37615__.RAST.CDS.619 or Paeniclostridium_sordellii_SSCC37615__.RAST.CDS.1653 or Paeniclostridium_sordellii_SSCC37615__.RAST.CDS.1610 or Paeniclostridium_sordellii_SSCC37615__.RAST.CDS.1726

47. 6-methyl-3-hydroxy-octanoyl-ACP hydro-lyase, EC 4.2.1.59
   6-methyl-3-hydroxy-octanoyl-ACP => 6-methyl-trans-oct-2-enoyl-ACP + H2O  (cytoplasm)

48. 6-methyl-trans-oct-2-enoyl-ACPNAD+ oxidoreductase (A-specific), EC 1.3.1.9
   6-methyl-trans-oct-2-enoyl-ACP + H+ + NADH => 6-methyl-octanoyl-ACP + NAD+  (cytoplasm)

49. 6-methyl-octanoyl-ACPmalonyl-[acyl-carrier-protein] C-acyltransferase (decarboxylating), EC 2.3.1.41
   6-methyl-octanoyl-ACP + H+ + Malonyl-[acyl-carrier protein] => 8-methyl-3-oxo-decanoyl-ACP + acyl carrier protein + CO2  (cytoplasm)
   Genes: Paeniclostridium_sordellii_SSCC37615__.RAST.CDS.2474 and Paeniclostridium_sordellii_SSCC37615__.RAST.CDS.2479

50. 8-methyl-3-oxo-decanoyl-ACPNADP+ oxidoreductase, EC 1.1.1.100
   8-methyl-3-oxo-decanoyl-ACP + H+ + NADPH <=> 8-methyl-3-hydroxy-decanoyl-ACP + NADP+  (cytoplasm)
   Genes: Paeniclostridium_sordellii_SSCC37615__.RAST.CDS.619 or Paeniclostridium_sordellii_SSCC37615__.RAST.CDS.2476 or Paeniclostridium_sordellii_SSCC37615__.RAST.CDS.1803 or Paeniclostridium_sordellii_SSCC37615__.RAST.CDS.1726 or Paeniclostridium_sordellii_SSCC37615__.RAST.CDS.1610 or Paeniclostridium_sordellii_SSCC37615__.RAST.CDS.1653

51. 8-methyl-3-hydroxy-decanoyl-ACP hydro-lyase, EC 4.2.1.59
   8-methyl-3-hydroxy-decanoyl-ACP => 8-methyl-trans-dec-2-enoyl-ACP + H2O  (cytoplasm)

52. 8-methyl-trans-dec-2-enoyl-ACPNAD+ oxidoreductase (A-specific), EC 1.3.1.9
   8-methyl-trans-dec-2-enoyl-ACP + H+ + NADH => 8-methyl-decanoyl-ACP + NAD+  (cytoplasm)

53. 8-methyl-decanoyl-ACPmalonyl-[acyl-carrier-protein] C-acyltransferase (decarboxylating), EC 2.3.1.41
   8-methyl-decanoyl-ACP + H+ + Malonyl-[acyl-carrier protein] => 10-methyl-3-oxo-dodecanoyl-ACP + acyl carrier protein + CO2  (cytoplasm)
   Genes: Paeniclostridium_sordellii_SSCC37615__.RAST.CDS.2479 and Paeniclostridium_sordellii_SSCC37615__.RAST.CDS.2474

54. 10-methyl-3-oxo-dodecanoyl-ACPNADP+ oxidoreductase, EC 1.1.1.100
   10-methyl-3-oxo-dodecanoyl-ACP + H+ + NADPH <=> 10-methyl-3-hydroxy-dodecanoyl-ACP + NADP+  (cytoplasm)
   Genes: Paeniclostridium_sordellii_SSCC37615__.RAST.CDS.1803 or Paeniclostridium_sordellii_SSCC37615__.RAST.CDS.2476 or Paeniclostridium_sordellii_SSCC37615__.RAST.CDS.619 or Paeniclostridium_sordellii_SSCC37615__.RAST.CDS.1653 or Paeniclostridium_sordellii_SSCC37615__.RAST.CDS.1610 or Paeniclostridium_sordellii_SSCC37615__.RAST.CDS.1726

55. 10-methyl-3-hydroxy-dodecanoyl-ACP hydro-lyase, EC 4.2.1.59
   10-methyl-3-hydroxy-dodecanoyl-ACP => 10-methyl-trans-dodec-2-enoyl-ACP + H2O  (cytoplasm)

56. 10mtddec2eACP[c][e]:nad[c]P+ oxidoreductase (A-specific), EC 1.3.1.10
   10-methyl-trans-dodec-2-enoyl-ACP + H+ + NADPH => 10-methyl-dodecanoyl-ACP + NADP+  (cytoplasm)

57. 10-methyl-dodecanoyl-ACPmalonyl-[acyl-carrier-protein] C-acyltransferase (decarboxylating), EC 2.3.1.41
   10-methyl-dodecanoyl-ACP + H+ + Malonyl-[acyl-carrier protein] => 12-methyl-3-oxo-tetra-decanoyl-ACP + acyl carrier protein + CO2  (cytoplasm)
   Genes: Paeniclostridium_sordellii_SSCC37615__.RAST.CDS.2474 and Paeniclostridium_sordellii_SSCC37615__.RAST.CDS.2479

58. 12-methyl-3-oxo-tetra-decanoyl-ACPNADP+ oxidoreductase, EC 1.1.1.100
   12-methyl-3-oxo-tetra-decanoyl-ACP + H+ + NADPH <=> 12-methyl-3-hydroxy-tetra-decanoyl-ACP + NADP+  (cytoplasm)
   Genes: Paeniclostridium_sordellii_SSCC37615__.RAST.CDS.1726 or Paeniclostridium_sordellii_SSCC37615__.RAST.CDS.1610 or Paeniclostridium_sordellii_SSCC37615__.RAST.CDS.1653 or Paeniclostridium_sordellii_SSCC37615__.RAST.CDS.619 or Paeniclostridium_sordellii_SSCC37615__.RAST.CDS.2476 or Paeniclostridium_sordellii_SSCC37615__.RAST.CDS.1803

59. 12-methyl-3-hydroxy-tetra-decanoyl-ACP hydro-lyase, EC 4.2.1.59
   12-methyl-3-hydroxy-tetra-decanoyl-ACP => 12-methyl-trans-tetra-dec-2-enoyl-ACP + H2O  (cytoplasm)

60. 12-methyl-trans-tetra-dec-2-enoyl-ACPNAD+ oxidoreductase (A-specific), EC 1.3.1.9
   12-methyl-trans-tetra-dec-2-enoyl-ACP + H+ + NADH => 12-methyl-tetra-decanoyl-ACP + NAD+  (cytoplasm)

61. 12-methyl-tetra-decanoyl-ACPmalonyl-[acyl-carrier-protein] C-acyltransferase (decarboxylating), EC 2.3.1.41
   12-methyl-tetra-decanoyl-ACP + H+ + Malonyl-[acyl-carrier protein] => 14-methyl-3-oxo-hexa-decanoyl-ACP + acyl carrier protein + CO2  (cytoplasm)
   Genes: Paeniclostridium_sordellii_SSCC37615__.RAST.CDS.2479 and Paeniclostridium_sordellii_SSCC37615__.RAST.CDS.2474

62. 14-methyl-3-oxo-hexa-decanoyl-ACPNADP+ oxidoreductase, EC 1.1.1.100
   14-methyl-3-oxo-hexa-decanoyl-ACP + H+ + NADPH <=> 14-methyl-3-hydroxy-hexa-decanoyl-ACP + NADP+  (cytoplasm)
   Genes: Paeniclostridium_sordellii_SSCC37615__.RAST.CDS.1653 or Paeniclostridium_sordellii_SSCC37615__.RAST.CDS.1726 or Paeniclostridium_sordellii_SSCC37615__.RAST.CDS.1610 or Paeniclostridium_sordellii_SSCC37615__.RAST.CDS.1803 or Paeniclostridium_sordellii_SSCC37615__.RAST.CDS.619 or Paeniclostridium_sordellii_SSCC37615__.RAST.CDS.2476

63. 14-methyl-3-hydroxy-hexa-decanoyl-ACP hydro-lyase, EC 4.2.1.59
   14-methyl-3-hydroxy-hexa-decanoyl-ACP => 14-methyl-trans-hexa-dec-2-enoyl-ACP + H2O  (cytoplasm)

64. 14mtpalm2eACP[c][e]:nad[c]P+ oxidoreductase (A-specific), EC 1.3.1.10
   14-methyl-trans-hexa-dec-2-enoyl-ACP + H+ + NADPH => 14-methyl-hexa-decanoyl-ACP + NADP+  (cytoplasm)

65. 4-methyl-pentanoyl-ACPmalonyl-[acyl-carrier-protein] C-acyltransferase (decarboxylating), EC 2.3.1.41
   4-methyl-pentanoyl-ACP + H+ + Malonyl-[acyl-carrier protein] => 6-methyl-3-oxo-heptanoyl-ACP + acyl carrier protein + CO2  (cytoplasm)
   Genes: Paeniclostridium_sordellii_SSCC37615__.RAST.CDS.2479 and Paeniclostridium_sordellii_SSCC37615__.RAST.CDS.2474

66. 6-methyl-3-oxo-heptanoyl-ACPNADP+ oxidoreductase, EC 1.1.1.100
   6-methyl-3-oxo-heptanoyl-ACP + H+ + NADPH <=> 6-methyl-3-hydroxy-heptanoyl-ACP + NADP+  (cytoplasm)
   Genes: Paeniclostridium_sordellii_SSCC37615__.RAST.CDS.1726 or Paeniclostridium_sordellii_SSCC37615__.RAST.CDS.1610 or Paeniclostridium_sordellii_SSCC37615__.RAST.CDS.1653 or Paeniclostridium_sordellii_SSCC37615__.RAST.CDS.619 or Paeniclostridium_sordellii_SSCC37615__.RAST.CDS.2476 or Paeniclostridium_sordellii_SSCC37615__.RAST.CDS.1803

67. 3-oxoacyl-[acyl-carrier-protein] synthase (n-C6:0), EC 2.3.1.41
   Butyryl-ACP (n-C4:0ACP) + H+ + Malonyl-[acyl-carrier protein] => 3-Oxohexanoyl-[acyl-carrier protein] + acyl carrier protein + CO2  (cytoplasm)
   Genes: Paeniclostridium_sordellii_SSCC37615__.RAST.CDS.2474 and Paeniclostridium_sordellii_SSCC37615__.RAST.CDS.2479

68. 3-oxoacyl-[acyl-carrier-protein] reductase (n-C6:0), EC 1.1.1.100
   3-Oxohexanoyl-[acyl-carrier protein] + H+ + NADPH <=> (R)-3-Hydroxyhexanoyl-[acyl-carrier protein] + NADP+  (cytoplasm)
   Genes: Paeniclostridium_sordellii_SSCC37615__.RAST.CDS.619 or Paeniclostridium_sordellii_SSCC37615__.RAST.CDS.2476 or Paeniclostridium_sordellii_SSCC37615__.RAST.CDS.1803 or Paeniclostridium_sordellii_SSCC37615__.RAST.CDS.1726 or Paeniclostridium_sordellii_SSCC37615__.RAST.CDS.1610 or Paeniclostridium_sordellii_SSCC37615__.RAST.CDS.1653

69. 6-methyl-heptanoyl-ACPmalonyl-[acyl-carrier-protein] C-acyltransferase (decarboxylating), EC 2.3.1.41
   6-methyl-heptanoyl-ACP + H+ + Malonyl-[acyl-carrier protein] => 8-methyl-3-oxo-nonanoyl-ACP + acyl carrier protein + CO2  (cytoplasm)
   Genes: Paeniclostridium_sordellii_SSCC37615__.RAST.CDS.2474 and Paeniclostridium_sordellii_SSCC37615__.RAST.CDS.2479

70. 8-methyl-3-oxo-nonanoyl-ACPNADP+ oxidoreductase, EC 1.1.1.100
   8-methyl-3-oxo-nonanoyl-ACP + H+ + NADPH <=> 8-methyl-3-hydroxy-nonanoyl-ACP + NADP+  (cytoplasm)
   Genes: Paeniclostridium_sordellii_SSCC37615__.RAST.CDS.1803 or Paeniclostridium_sordellii_SSCC37615__.RAST.CDS.619 or Paeniclostridium_sordellii_SSCC37615__.RAST.CDS.2476 or Paeniclostridium_sordellii_SSCC37615__.RAST.CDS.1653 or Paeniclostridium_sordellii_SSCC37615__.RAST.CDS.1726 or Paeniclostridium_sordellii_SSCC37615__.RAST.CDS.1610

71. 3-oxoacyl-[acyl-carrier-protein] synthase (n-C8:0), EC 2.3.1.41
   H+ + Hexanoyl-ACP (n-C6:0ACP) + Malonyl-[acyl-carrier protein] => 3-Oxooctanoyl-[acyl-carrier protein] + acyl carrier protein + CO2  (cytoplasm)
   Genes: Paeniclostridium_sordellii_SSCC37615__.RAST.CDS.2479 and Paeniclostridium_sordellii_SSCC37615__.RAST.CDS.2474

72. 3-oxoacyl-[acyl-carrier-protein] reductase (n-C8:0), EC 1.1.1.100
   3-Oxooctanoyl-[acyl-carrier protein] + H+ + NADPH <=> (R)-3-Hydroxyoctanoyl-[acyl-carrier protein] + NADP+  (cytoplasm)
   Genes: Paeniclostridium_sordellii_SSCC37615__.RAST.CDS.2476 or Paeniclostridium_sordellii_SSCC37615__.RAST.CDS.619 or Paeniclostridium_sordellii_SSCC37615__.RAST.CDS.1803 or Paeniclostridium_sordellii_SSCC37615__.RAST.CDS.1610 or Paeniclostridium_sordellii_SSCC37615__.RAST.CDS.1726 or Paeniclostridium_sordellii_SSCC37615__.RAST.CDS.1653

73. 8-methyl-nonanoyl-ACPmalonyl-[acyl-carrier-protein] C-acyltransferase (decarboxylating), EC 2.3.1.41
   8-methyl-nonanoyl-ACP + H+ + Malonyl-[acyl-carrier protein] => 10-methyl-3-oxo-undecanoyl-ACP + acyl carrier protein + CO2  (cytoplasm)
   Genes: Paeniclostridium_sordellii_SSCC37615__.RAST.CDS.2474 and Paeniclostridium_sordellii_SSCC37615__.RAST.CDS.2479

74. 10-methyl-3-oxo-undecanoyl-ACPNADP+ oxidoreductase, EC 1.1.1.100
   10-methyl-3-oxo-undecanoyl-ACP + H+ + NADPH <=> 10-methyl-3-hydroxy-undecanoyl-ACP + NADP+  (cytoplasm)
   Genes: Paeniclostridium_sordellii_SSCC37615__.RAST.CDS.619 or Paeniclostridium_sordellii_SSCC37615__.RAST.CDS.2476 or Paeniclostridium_sordellii_SSCC37615__.RAST.CDS.1803 or Paeniclostridium_sordellii_SSCC37615__.RAST.CDS.1726 or Paeniclostridium_sordellii_SSCC37615__.RAST.CDS.1610 or Paeniclostridium_sordellii_SSCC37615__.RAST.CDS.1653

75. 3-hydroxyacyl-CoA ((R)-3-hydroxybutanoyl-CoA), EC 4.2.1.55
   (R)-3-hydroxybutanoyl-CoA(4-) <=> crotonoyl-CoA(4-) + H2O  (cytoplasm)

76. 3-hydroxyacyl-CoA dehydratase (3-hydroxybutanoyl-CoA), EC 4.2.1.17
   (S)-3-hydroxybutanoyl-CoA(4-) <=> crotonoyl-CoA(4-) + H2O  (cytoplasm)

77. 2-Methylprop-2-enoyl-CoA (2-Methylbut-2-enoyl-CoA), EC 4.2.1.17
   2-methylcrotonoyl-CoA(4-) + H2O <=> (2S,3S)-3-hydroxy-2-methylbutanoyl-CoA(4-)  (cytoplasm)

78. 3-hydroxyacyl-CoA dehydrogenase (2-Methylacetoacetyl-CoA), EC 1.1.1.35
   (2S,3S)-3-hydroxy-2-methylbutanoyl-CoA(4-) + NAD+ <=> 2-methylacetoacetyl-CoA(4-) + H+ + NADH  (cytoplasm)

79. 3-hydroxyacyl-CoA dehydrogenase (acetoacetyl-CoA), EC 1.1.1.35
   Acetoacetyl-CoA + H+ + NADH <=> (S)-3-hydroxybutanoyl-CoA(4-) + NAD+  (cytoplasm)

80. beta-ketoacyl-ACP synthase, EC 2.3.1.41
   Acetyl-ACP + H+ + Malonyl-[acyl-carrier protein] => acyl carrier protein + Acetoacetyl-ACP + CO2  (cytoplasm)
   Genes: Paeniclostridium_sordellii_SSCC37615__.RAST.CDS.2474 and Paeniclostridium_sordellii_SSCC37615__.RAST.CDS.2479

81. 3-oxoacyl-[acyl-carrier-protein] reductase (n-C4:0), EC 1.1.1.100
   Acetoacetyl-ACP + H+ + NADPH <=> (3R)-3-Hydroxyacyl-[acyl-carrier protein] + NADP+  (cytoplasm)
   Genes: Paeniclostridium_sordellii_SSCC37615__.RAST.CDS.2476 or Paeniclostridium_sordellii_SSCC37615__.RAST.CDS.619 or Paeniclostridium_sordellii_SSCC37615__.RAST.CDS.1803 or Paeniclostridium_sordellii_SSCC37615__.RAST.CDS.1610 or Paeniclostridium_sordellii_SSCC37615__.RAST.CDS.1726 or Paeniclostridium_sordellii_SSCC37615__.RAST.CDS.1653

82. Fatty acid biosynthesis (n-C18:0)
   Acetoacetyl-ACP + 23 H+ + 7 Malonyl-[acyl-carrier protein] + 16 NADPH => 7 acyl carrier protein + 7 CO2 + 8 H2O + 16 NADP+ + Octadecanoyl-ACP (n-C18:0ACP)  (cytoplasm)

Genes: Paeniclostridium_sordellii_SSCC37615__.RAST.CDS.1653, Paeniclostridium_sordellii_SSCC37615__.RAST.CDS.1610, Paeniclostridium_sordellii_SSCC37615__.RAST.CDS.1726, Paeniclostridium_sordellii_SSCC37615__.RAST.CDS.1803, Paeniclostridium_sordellii_SSCC37615__.RAST.CDS.2476, Paeniclostridium_sordellii_SSCC37615__.RAST.CDS.619, Paeniclostridium_sordellii_SSCC37615__.RAST.CDS.2479, Paeniclostridium_sordellii_SSCC37615__.RAST.CDS.2474